Pathway: ABC transporters - Methylocystis bryophila
KEGG pathway mbry02010
Organism: Methylocystis bryophila (Prokaryotes > Bacteria > Alphaproteobacteria > Methylocystis)
Derived from the reference map by orthology, which does not show that the pathway is active here.
Class: Environmental Information Processing > Membrane transport

The ATP-binding cassette (ABC) transporters form one of the largest known protein families, and are widespread in bacteria, archaea, and eukaryotes. They couple ATP hydrolysis to active transport of a wide variety of substrates such as ions, sugars, lipids, sterols, peptides, proteins, and drugs. The structure of a prokaryotic ABC transporter usually consists of three components; typically two integral membrane proteins each having six transmembrane segments, two peripheral proteins that bind and hydrolyze ATP, and a periplasmic (or lipoprotein) substrate-binding protein. Many of the genes for the three components form operons as in fact observed in many bacterial and archaeal genomes. On the other hand, in a typical eukaryotic ABC transporter, the membrane spanning protein and the ATP-binding protein are fused, forming a multi-domain protein with the membrane-spanning domain (MSD) and the nucleotide-binding domain (NBD).

Interactions and regulation (reference wiring, genes placed by orthology):
- Key: -> activation, -| inhibition, => induced expression, =| repressed expression, --- binding, -+- dissociation, ..> indirect effect, -/- lost interaction, ... state change.
- Sulfate/Thiosulfate is linked to the complex of B1812_18390 [cysA] + B1812_18385 [cysW] + B1812_18380 [cysU] (relation type not given)
- Orthophosphate is linked to the complex of B1812_06090 [pstB] + B1812_06095 [pstA] + B1812_06100 [pstC] + B1812_06105 [pstS]/B1812_08570 [pstS] (relation type not given)
- Orthophosphoric monoester is linked to the complex of B1812_06665 [phnC] + B1812_06655 [phnE] + B1812_06660 [phnD] (relation type not given)
- Capsular polysaccharide is linked to the complex of B1812_08375 [kpsM] + B1812_08365 [kpsT] + B1812_08370 [kpsE]/B1812_08450 [kpsE] (relation type not given)
- Lipopolysaccharide is linked to the complex of B1812_10410 [wzt] + B1812_10415 [wzm] (relation type not given)
- Molybdate is linked to the complex of B1812_00435 [modC]/B1812_07265 [modC] + B1812_00430 [modB] + B1812_00425 [modA]/B1812_00790 [modA] (relation type not given)
- L-Amino acid is linked to B1812_02245 [aapJ] group (B1812_02245 [aapJ], B1812_15875 [aapJ], B1812_19805 [aapJ], B1812_21135 [aapJ]) (relation type not given)
- Lipoprotein is linked to the complex of B1812_11665 [lolD] + B1812_11660 [lolC_E_F] (relation type not given)
- Putrescine is linked to the complex of B1812_01640 [potI] + B1812_01630 [potG] + B1812_17190 [potF] + B1812_01635 [potH] (relation type not given)
- Lipopolysaccharide is linked to the complex of B1812_12690 [lptB] + B1812_04075 [lptG] (relation type not given)
- Heme is linked to the complex of B1812_06855 [ccmA] + B1812_06850 [ccmB] + B1812_17030 [ccmC]/B1812_20745 [ccmC] (relation type not given)
- Betaine/Choline/L-Proline is linked to the complex of B1812_15370 [opuA] + B1812_15375 [opuC] (relation type not given)
- L-Valine/L-Leucine/L-Isoleucine is linked to the complex of B1812_04380 [livF] + B1812_04400 [livG] + B1812_04390 [livM] + B1812_04395 [livH] + B1812_04385 [livK]/B1812_09665 [livK] (relation type not given)
- Phospholipid is linked to the complex of B1812_10400 [mlaF] + B1812_10395 [mlaE] + B1812_14325 [mlaC] + B1812_10405 [mlaD] (relation type not given)

Genes:
- B1812_18375: sulfate transporter subunit [K23163]
- B1812_18380: sulfate ABC transporter permease subunit CysT [K02046]
- B1812_18385: sulfate ABC transporter permease subunit CysW [K02047]
- B1812_18390: sulfate ABC transporter ATP-binding protein [K02045; EC 7.3.2.3]
- B1812_00425: molybdate ABC transporter substrate-binding protein [K02020]
- B1812_00790: hypothetical protein [K02020]
- B1812_00430: molybdenum ABC transporter permease subunit [K02018]
- B1812_00435: molybdenum ABC transporter ATP-binding protein [K02017; EC 7.3.2.5]
- B1812_07265: molybdenum ABC transporter ATP-binding protein [K02017; EC 7.3.2.5]
- B1812_17190: spermidine/putrescine ABC transporter substrate-binding protein PotF [K11073]
- B1812_01640: putrescine ABC transporter permease PotI [K11074]
- B1812_01635: putrescine ABC transporter permease PotH [K11075]
- B1812_01630: polyamine ABC transporter ATP-binding protein [K11076; EC 7.6.2.16]
- B1812_15375: amino acid ABC transporter permease [K05845, K05846]
- B1812_15370: ABC transporter ATP-binding protein [K05847; EC 7.6.2.9]
- B1812_14325: hopanoid biosynthesis protein HpnM [K07323]
- B1812_10405: mammalian cell entry protein [K02067]
- B1812_10395: ABC transporter permease [K02066]
- B1812_10400: ABC transporter ATP-binding protein [K02065]
- B1812_06105: phosphate ABC transporter substrate-binding protein PstS [K02040]
- B1812_08570: hypothetical protein [K02040]
- B1812_06100: phosphate ABC transporter permease subunit PstC [K02037]
- B1812_06095: phosphate ABC transporter, permease protein PstA [K02038]
- B1812_06090: phosphate ABC transporter ATP-binding protein [K02036; EC 7.3.2.1]
- B1812_06660: phosphonate ABC transporter substrate-binding protein [K02044]
- B1812_06655: phosphonate ABC transporter, permease protein PhnE [K02042]
- B1812_06665: phosphonate ABC transporter ATP-binding protein [K02041; EC 7.3.2.2]
- B1812_02245: hypothetical protein [K09969]
- B1812_15875: hypothetical protein [K09969]
- B1812_19805: amino acid ABC transporter substrate-bindnig protein [K09969]
- B1812_21135: amino acid ABC transporter substrate-bindnig protein [K09969]
- B1812_04385: ABC transporter permease [K01999]
- B1812_09665: ABC transporter permease [K01999]
- B1812_04395: branched-chain amino acid ABC transporter permease [K01997]
- B1812_04390: branched-chain amino acid ABC transporter permease [K01998]
- B1812_04400: ABC transporter ATP-binding protein [K01995]
- B1812_04380: ABC transporter ATP-binding protein [K01996]
- B1812_11785: hypothetical protein [K13893]
- B1812_11790: microcin ABC transporter permease [K13894]
- B1812_11795: peptide ABC transporter permease [K13895]
- B1812_11810: microcin ABC transporter ATP-binding protein [K13896]
- B1812_08370: lipopolysaccharide biosynthesis protein [K10107]
- B1812_08450: capsule biosynthesis protein [K10107]
- B1812_08375: ABC transporter [K09688]
- B1812_08365: ABC transporter ATP-binding protein [K09689; EC 7.6.2.12]
- B1812_10415: ABC transporter [K09690]
- B1812_10410: ABC transporter [K09691; EC 7.5.2.14]
- B1812_11660: multidrug ABC transporter substrate-binding protein [K09808]
- B1812_11665: ABC transporter [K09810; EC 7.6.2.-]
- B1812_17030: heme transporter HemC [K02195]
- B1812_20745: heme transporter HemC [K02195]
- B1812_06850: heme exporter protein CcmB [K02194]
- B1812_06855: heme ABC exporter, ATP-binding protein CcmA [K02193; EC 7.6.2.5]
- B1812_04075: LPS export ABC transporter permease LptG [K11720]
- B1812_12690: LPS export ABC transporter ATP-binding protein [K06861; EC 7.5.2.5]
- B1812_00585: ABC transporter permease [K09811]
- B1812_00580: cell division ATP-binding protein FtsE [K09812]
- B1812_18315: metal ABC transporter permease [K24821]
- B1812_06390: macrolide ABC transporter permease/ATP-binding protein MacB [K05685; EC 7.6.2.-]
- B1812_22170: cyclic peptide transporter [K06160]
- B1812_15760: glycosyl transferase family 1 [K02471]
- B1812_18620: ABC transporter [K02471]

Compounds on the reference map, across all species:
Orthophosphate; L-Glutamate; D-Glucose; Heme; Manganese; Glycine; Zinc cation; L-Alanine; L-Lysine; L-Aspartate; Glutathione; Sulfate; L-Arginine; L-Glutamine; L-Serine; Copper; L-Ornithine; L-Phenylalanine; Urea; Nitrite; Sucrose; sn-Glycerol 3-phosphate; D-Fructose; Oligopeptide; Dipeptide; Choline; Glycerol; Biotin; D-Ribose; L-Leucine; Putrescine; L-Histidine; myo-Inositol; N-Acetyl-D-glucosamine; L-Proline; L-Amino acid; D-Mannose; Cobalt ion; D-Xylose; L-Valine; Cellobiose; L-Threonine; Maltose; Adenosine; Lactose; Nitrate; Taurine; Riboflavin; L-Arabinose; HCO3-; Nickel; Inosine; Uridine; Spermidine; Thiosulfate; Deoxyguanosine; D-Galacturonate; Lipopolysaccharide; Thiamine; Xylitol; Guanosine; Mannitol; L-Isoleucine; 5-Aminolevulinate; Pectate; Cytidine; Carnitine; L-Cystine; Raffinose; Erythritol; Deoxyuridine; Deoxyadenosine; Betaine; D-Sorbitol; D-Methionine; Phospholipid; Deoxycytidine; Choline sulfate; Cyclomaltodextrin; alpha,alpha-Trehalose; Orthophosphoric monoester; Hydroxyproline; Inositol 1-phosphate; 4-Trimethylammoniobutanoate; 4-Amino-5-hydroxymethyl-2-methylpyrimidine; Sodium cation; Cyanate; D-Allose; Phthalate; Xylobiose; Bacitracin; Chitobiose; Nopaline; D-Rhamnose; Xanthosine; Lipoprotein; Maltotriose; Maltodextrin; Oleandomycin; Isomaltotriose; Digalacturonate; 2-Aminoethylphosphonate; Galactose oligosaccharide; Methyl beta-D-galactoside; (E)-4-(Trimethylammonio)but-2-enoate; Octopine; Ciprofloxacin; Melibiose; Deoxyinosine; Vitamin B12; Fe(III)hydroxamate; Fe(III)dicitrate; Fe-enterobactin; Molybdate; Norfloxacin; Capsular polysaccharide; Lipo-oligosaccharide; Teichoic acid; Hemine; Sparfloxacin; Moxifloxacin; Polymyxin B; Colistin sulfate; Fe2+; Fe3+; Alkanesulfonate; Coelichelin; AI-2; Mannopine; Nickel(2+); N-Formyl-4-amino-5-aminomethyl-2-methylpyrimidine; alpha-1,5-L-Arabinobiose; alpha-1,5-L-Arabinotriose; alpha-1,5-L-Arabinotetraose; Aldotetraouronic acid; Tungstate; D-Galactofuranose; S-Methyl-L-cysteine; Maltotetraose
